Organism: Brassica napus
Source: MapMan bin assignment (PLAZA 5.0)

Genes assigned to this bin (2):
- A03p36700
- C03p44330

MapMan bin: Cell cycle organisation > organellar DNA replication > DNA gyrase complex > subunit A
Identifier: 13.5.3.1
Parent bin: Cell cycle organisation > organellar DNA replication > DNA gyrase complex
